NAD(+) biosynthesis in Thauera humireducens

Class: Cofactor biosynthesis. Proteins placed by automatic annotation (unreviewed entries).

Sub-pathway: iminoaspartate from L-aspartate (oxidase route)
Step 1 of 1: L-aspartate oxidase (EC 1.4.3.16). Genes: AC731_006775 (A0A127K3X8)
  L-aspartate + O2 = iminosuccinate + H2O2 [RHEA:25876]

Sub-pathway: quinolinate from iminoaspartate
Step 1 of 1: quinolinate synthase (EC 2.5.1.72). Genes: nadA (AC731_012470, A0A127K6V1)
  iminosuccinate + dihydroxyacetone phosphate = quinolinate + phosphate + 2 H2O + H(+) [RHEA:25888]

Sub-pathway: nicotinate D-ribonucleotide from quinolinate
Step 1 of 1: nicotinate-nucleotide diphosphorylase (carboxylating) (EC 2.4.2.19). Genes: AC731_006110 (A0A127K3L5)
  nicotinate beta-D-ribonucleotide + CO2 + diphosphate = quinolinate + 5-phospho-alpha-D-ribose 1-diphosphate + 2 H(+) [RHEA:12733]

Sub-pathway: deamido-NAD(+) from nicotinate D-ribonucleotide
Step 1 of 1: nicotinate-nucleotide adenylyltransferase (EC 2.7.7.18). Genes: nadD (AC731_013275, A0A127K825)
  nicotinate beta-D-ribonucleotide + ATP + H(+) = deamido-NAD(+) + diphosphate [RHEA:22860]

Sub-pathway: NAD(+) from deamido-NAD(+) (L-Gln route)
Step 1 of 1: NAD(+) synthase (glutamine-hydrolyzing) (EC 6.3.5.1). Genes: nadE (AC731_002180, A0A140IDN4)
  deamido-NAD(+) + L-glutamine + ATP + H2O = L-glutamate + AMP + diphosphate + NAD(+) + H(+) [RHEA:24384]
